One subsystem of EMBL GEMs Lactobacillus hordei DSM 19519, a genome-scale metabolic model of Lactobacillus hordei DSM 19519: 3 reactions and 2 genes.
The model file names no subsystems; reactions are grouped by the subsystem or pathway that their identifiers have in BiGG, VMH, KEGG or MetaCyc, so a group may be only a fragment of its pathway.

1. DCMP deaminase, EC 3.5.4.12
   DCMP + H+ + H2O <=> DUMP + Ammonium  (cytosol)
   Genes: G6O70_RS09380

2. ITP:cytidine 5'-phosphotransferase, EC 2.7.1.48
   Cytidine + ITP => CMP + H+ + IDP  (cytosol)
   Genes: udk

3. Uridine kinase (ITP:Uridine), EC 2.7.1.48
   ITP + Uridine => H+ + IDP + UMP  (cytosol)
   Genes: udk

Genes: G6O70_RS09380, udk

Subsystem: Pyrimidine metabolism